Nitrogen metabolism in Apis mellifera
Subsystem of Path2Models BMID000000141455, a genome-scale metabolic model of Apis mellifera. It holds 5 reactions and 4 genes.
The model assigns no subsystems; reactions are grouped by the KEGG pathway of their KEGG reaction, so a group may be only a fragment of its pathway. Arrows are two-way because the pipeline did not curate directions.

1. L-Glutamate:ammonia ligase (ADP-forming) (MNXR32767_i), EC 6.3.1.2
   H(+) + L-glutamine zwitterion + ADP + phosphate <-> NH4(+) + ATP + L-glutamate  (intracellular)
   Genes: Gs2 or GLS

2. L-Glutamate:NADP+ oxidoreductase (transaminating) (MNXR31609_i), EC 1.4.1.13
   H(+) + 2-oxoglutarate + L-glutamine zwitterion + NADPH <-> NADP(+) + 2 L-glutamate  (intracellular)
   Genes: LOC413372 or Gdh

3. L-glutamate:NAD+ oxidoreductase (transaminating) (MNXR31608_i), EC 1.4.1.14
   H(+) + NADH(2-) + 2-oxoglutarate + L-glutamine zwitterion <-> NAD(+) + 2 L-glutamate  (intracellular)
   Genes: LOC413372 or Gdh

4. L-glutamate:NAD+ oxidoreductase (deaminating) (MNXR32818_i), EC 1.4.1.2, 1.4.1.3, 1.4.1.4
   H2O + NAD(+) + L-glutamate <-> H(+) + NADH(2-) + NH4(+) + 2-oxoglutarate  (intracellular)
   Genes: Gdh or LOC413372

5. L-Glutamate:NADP+ oxidoreductase (deaminating) (MNXR33333_i), EC 1.4.1.13, 1.4.1.2, 1.4.1.3, 1.4.1.4
   H2O + NADP(+) + L-glutamate <-> H(+) + NH4(+) + 2-oxoglutarate + NADPH  (intracellular)
   Genes: Gdh or LOC413372